A KEGG organism pathway
Organism: Novosphingobium capsulatum (Prokaryotes > Bacteria > Alphaproteobacteria > Novosphingobium)
Derived from the reference map by orthology, which does not show that the pathway is active here.
Only part of this genome's gene assignments is listed here.

[Reactions]
5-Aminopentanoate <=> 5-Oxopentanoate. 5-Aminopentanoate + 2-Oxoglutarate <=> 5-Oxopentanoate + L-Glutamate (R02274, EC 2.6.1.48). Catalysed by 4-aminobutyrate aminotransferase / (S)-3-amino-2-methylpropionate transaminase / 5-aminovalerate transaminase: gabT (U0041_18025).
Glutarate => Glutaryl-CoA. Glutarate + Succinyl-CoA <=> Glutaryl-CoA + Succinate (R13035, EC 2.8.3.-). Catalysed by glutaryl-CoA transferase: U0041_06925.
[Dihydrolipoyllysine-residue succinyltransferase] S-glutaryldihydrolipoyllysine => Glutaryl-CoA. Glutaryl-CoA + Enzyme N6-(dihydrolipoyl)lysine <=> CoA + [Dihydrolipoyllysine-residue succinyltransferase] S-glutaryldihydrolipoyllysine (R02571, EC 2.3.1.61). Catalysed by 2-oxoglutarate dehydrogenase E2 component (dihydrolipoamide succinyltransferase): odhB (U0041_07255).
Enzyme N6-(dihydrolipoyl)lysine => Enzyme N6-(lipoyl)lysine. Enzyme N6-(dihydrolipoyl)lysine + NAD+ <=> Enzyme N6-(lipoyl)lysine + NADH + H+ (R07618, EC 1.8.1.4). Catalysed by dihydrolipoyl dehydrogenase: lpdA (U0041_07250), lpdA (U0041_13050).
4-Trimethylammoniobutanal => 4-Trimethylammoniobutanoate. 4-Trimethylammoniobutanal + NAD+ + H2O <=> 4-Trimethylammoniobutanoate + NADH + H+ (R03283, EC 1.2.1.3). Catalysed by aldehyde dehydrogenase (NAD+): U0041_07395.

Name of this pathway: Lysine degradation - Novosphingobium capsulatum
KEGG pathway ncp00310
Class: Metabolism > Amino acid metabolism
